Glycogen biosynthesis in Alkalibaculum bacchi

Class: Glycan biosynthesis. Proteins placed by automatic annotation (unreviewed entries).

Member: glucose-1-phosphate adenylyltransferase (EC 2.7.7.27). Genes: glgC (DES36_101274, A0A366IIC1)
  alpha-D-glucose 1-phosphate + ATP + H(+) = ADP-alpha-D-glucose + diphosphate [RHEA:12120]
Member: starch synthase (EC 2.4.1.21). Genes: glgA (DES36_101272, A0A366IFS3)
  [(1->4)-alpha-D-glucosyl](n) + ADP-alpha-D-glucose = [(1->4)-alpha-D-glucosyl](n+1) + ADP + H(+) [RHEA:18189]
Other members. Genes: glgB (DES36_101275, A0A366IFU6)
